Multi-process regulation > RAM (Regulation of Ace2 and Morphogenesis) signalling > NDR-activator component (MOB1/2)
Spirodela polyrhiza, MapMan bin assignment (MapMan store resource 545)

Identifier: 27.12.2
Parent bin: Multi-process regulation > RAM (Regulation of Ace2 and Morphogenesis) signalling

Genes assigned to this bin (2):
- spipo0g0014700
- spipo4g0000700
